Aromatic Compound degradation in Sneathiella glossodoripedis JCM 23214
Subsystem of EMBL GEMs Sneathiella glossodoripedis JCM 23214, a genome-scale metabolic model of Sneathiella glossodoripedis JCM 23214. It holds 7 reactions and 2 genes.
The model file names no subsystems; reactions are grouped by the subsystem or pathway that their identifiers have in BiGG, VMH, KEGG or MetaCyc, so a group may be only a fragment of its pathway.

- CoA + 4 H+ + O-Succinylbenzoyl-CoA <=> Succinyl-CoA + Benzoyl-CoA in the cytosol. Benzoylsuccinyl-CoA thiolase, no gene assigned.
- 4-Hydroxybenzoate + Succinyl-CoA <=> Succinate + 4 hydroxybenoyl CoA in the cytosol. Succinyl:4-hydroxybenzoate CoA transferase, no gene assigned.
- NAD+ + Benzyl alcohol <=> H+ + NADH + Benzaldehyde in the cytosol. Benzyl alcohol dehydrogenase (EC 1.1.1.90), no gene assigned.
- H2O + NAD+ + Benzaldehyde => 2 H+ + NADH + Benzoate in the cytosol. Benzaldehyde dehydrogenase (EC 1.2.1.29), encoded by WP_025899480.1.
- ATP + CoA + 4 H+ + Benzoate => AMP + Diphosphate + Benzoyl-CoA in the cytosol. Benzoate CoA ligase (EC 6.2.1.25), encoded by WP_025897010.1.
- H2O + NAD+ + 4-Hydroxybenzaldehyde => 4-Hydroxybenzoate + 2 H+ + NADH in the cytosol. VNDH 2 (EC 1.2.1.64), encoded by WP_025899480.1.
- 4-Hydroxybenzoate + ATP + CoA => AMP + Diphosphate + 4 hydroxybenoyl CoA in the cytosol. 4-hydroxybenzoate--coenzyme A ligase (EC 6.2.1.27), encoded by WP_025897010.1.

Genes: WP_025897010.1, WP_025899480.1